Clusters of the STRING functional association network
Organism: Glycine max

Mixed, incl. AT4G37440-like, and GBF-interacting protein 1, N-terminal: LOC100813737, I1KH95_SOYBN, I1LW63_SOYBN, I1MRL3_SOYBN, I1N7V7_SOYBN
Mixed, incl. AT4G37440-like, and GBF-interacting protein 1, N-terminal: LOC100789398, I1KMW4_SOYBN, I1MA28_SOYBN, I1MJY7_SOYBN, K7LTJ5_SOYBN
UBA-like domain DUF1421, and PHD - plant homeodomain finger protein: A0A0R0HRH9, C6TKI1_SOYBN, I1LFU2_SOYBN, I1LUG6_SOYBN, K7K5I8_SOYBN
Mixed, incl. Cyclin, C-terminal domain, and Cyclins are a family of proteins that control the progression of cells through the cell cycle by activating cyclin-dependent kinase (Cdk) enzymes.: A0A0R0EJZ6, A0A0R0GNG3, A0A0R0JKR6, I1KY91_SOYBN, I1LVP2_SOYBN, I1MGZ7_SOYBN, K7KI26_SOYBN, K7KT32_SOYBN, K7LN36_SOYBN, K7MK71_SOYBN, K7MQV9_SOYBN
Mixed, incl. Cyclin, C-terminal domain, and Cyclins are a family of proteins that control the progression of cells through the cell cycle by activating cyclin-dependent kinase (Cdk) enzymes.: A0A0R0JKR6, I1LVP2_SOYBN, K7KI26_SOYBN, K7KT32_SOYBN, K7LN36_SOYBN, K7MK71_SOYBN
Mixed, incl. TMPIT-like protein, and Eukaryotic integral membrane protein (DUF1751): LOC100805876, LOC100782565, LOC100814909, C6TE84_SOYBN, I1K423_SOYBN, I1KDQ1_SOYBN, I1KSG6_SOYBN, I1KX21_SOYBN, I1L340_SOYBN, I1LD21_SOYBN, I1M2K1_SOYBN, I1ME28_SOYBN, I1ME31_SOYBN, I1MNM2_SOYBN, I1MPK0_SOYBN, I1NJA6_SOYBN, K7MH48_SOYBN
Mixed, incl. NET domain, and Domain of unknown function DUF641, plant: LOC100782565, LOC100814909, I1K423_SOYBN, I1KDQ1_SOYBN, I1KSG6_SOYBN, I1KX21_SOYBN, I1M2K1_SOYBN, I1ME28_SOYBN, I1ME31_SOYBN, I1MPK0_SOYBN, K7MH48_SOYBN
Domain of unknown function DUF641, plant, and NET domain: LOC100814909, I1K423_SOYBN, I1KSG6_SOYBN, I1M2K1_SOYBN, I1ME31_SOYBN
Transcription factor bHLH95-like, basic helix-loop-helix domain, and Myc-type, basic helix-loop-helix (bHLH) domain: LOC100782565, I1KDQ1_SOYBN, I1KX21_SOYBN, I1MPK0_SOYBN, K7MH48_SOYBN
Eukaryotic integral membrane protein (DUF1751), and TMPIT-like protein: LOC100805876, I1L340_SOYBN, I1LD21_SOYBN, I1MNM2_SOYBN, I1NJA6_SOYBN
Mixed, incl. Conserved hypothetical protein CHP01589, plant, and Protein ENHANCED DISEASE RESISTANCE 2, C-terminal: A0A0R0FT06, LOC100797844, A0A0R0H662, LOC100788001, LOC100782835, A0A0R0KZB7, C6SXX5_SOYBN, C6TAK9_SOYBN, I1J576_SOYBN, I1J5H8_SOYBN, I1JA85_SOYBN, I1JPE9_SOYBN, I1JX83_SOYBN, I1JYJ4_SOYBN, I1K016_SOYBN, I1K6G0_SOYBN, I1K981_SOYBN, I1KB03_SOYBN, I1KCE9_SOYBN, I1KTP4_SOYBN, I1KXD5_SOYBN, I1LNT1_SOYBN, I1LYW4_SOYBN, I1M5L3_SOYBN, I1MLV9_SOYBN, I1MR88_SOYBN, I1MTG2_SOYBN, I1N1I4_SOYBN, I1N519_SOYBN, I1NA13_SOYBN, I1NJ57_SOYBN, K7K621_SOYBN, K7KJN7_SOYBN, K7KR61_SOYBN, K7L3C8_SOYBN, K7L9I0_SOYBN, K7LM28_SOYBN, K7LMM7_SOYBN, K7MGG0_SOYBN, K7N114_SOYBN
Mixed, incl. Conserved hypothetical protein CHP01589, plant, and Protein ENHANCED DISEASE RESISTANCE 2, C-terminal: A0A0R0FT06, LOC100797844, A0A0R0H662, LOC100788001, LOC100782835, A0A0R0KZB7, C6SXX5_SOYBN, C6TAK9_SOYBN, I1J576_SOYBN, I1J5H8_SOYBN, I1JA85_SOYBN, I1JPE9_SOYBN, I1JX83_SOYBN, I1JYJ4_SOYBN, I1K016_SOYBN, I1K6G0_SOYBN, I1KB03_SOYBN, I1KTP4_SOYBN, I1KXD5_SOYBN, I1LYW4_SOYBN, I1MLV9_SOYBN, I1N1I4_SOYBN, I1N519_SOYBN, I1NA13_SOYBN, I1NJ57_SOYBN, K7K621_SOYBN, K7KJN7_SOYBN, K7KR61_SOYBN, K7L3C8_SOYBN, K7L9I0_SOYBN, K7LM28_SOYBN, K7LMM7_SOYBN, K7MGG0_SOYBN, K7N114_SOYBN
Mixed, incl. Conserved hypothetical protein CHP01589, plant, and PUB domain: A0A0R0H662, C6TAK9_SOYBN, I1JA85_SOYBN, I1JPE9_SOYBN, I1KB03_SOYBN, I1KTP4_SOYBN, I1KXD5_SOYBN, I1LYW4_SOYBN, I1N1I4_SOYBN, I1NA13_SOYBN, I1NJ57_SOYBN, K7KR61_SOYBN, K7L3C8_SOYBN, K7LM28_SOYBN, K7LMM7_SOYBN, K7MGG0_SOYBN, K7N114_SOYBN
Mixed, incl. Conserved hypothetical protein CHP01589, plant, and CID8-like protein, RNA recognition motif 2: I1JA85_SOYBN, I1JPE9_SOYBN, I1KB03_SOYBN, I1KTP4_SOYBN, I1NA13_SOYBN, I1NJ57_SOYBN, K7KR61_SOYBN, K7L3C8_SOYBN, K7LM28_SOYBN, K7LMM7_SOYBN, K7N114_SOYBN
Protein ENHANCED DISEASE RESISTANCE 2, C-terminal, and Conserved hypothetical protein CHP01589, plant: I1JA85_SOYBN, I1NA13_SOYBN, K7L3C8_SOYBN, K7LMM7_SOYBN, K7N114_SOYBN
Conserved hypothetical protein CHP01589, plant, and PUB domain: A0A0R0H662, C6TAK9_SOYBN, I1KXD5_SOYBN, I1LYW4_SOYBN, I1N1I4_SOYBN, K7MGG0_SOYBN
Mixed, incl. Protein ENHANCED DISEASE RESISTANCE 2, C-terminal, and EF hand: A0A0R0FT06, LOC100797844, LOC100788001, LOC100782835, A0A0R0KZB7, C6SXX5_SOYBN, I1J576_SOYBN, I1J5H8_SOYBN, I1JX83_SOYBN, I1K016_SOYBN, I1K6G0_SOYBN, I1MLV9_SOYBN, K7K621_SOYBN, K7KJN7_SOYBN, K7L9I0_SOYBN
Mixed, incl. Protein ENHANCED DISEASE RESISTANCE 2, C-terminal, and EF hand: A0A0R0FT06, LOC100797844, LOC100788001, A0A0R0KZB7, C6SXX5_SOYBN, I1J5H8_SOYBN, I1K016_SOYBN, I1K6G0_SOYBN, K7K621_SOYBN, K7L9I0_SOYBN
Mixed, incl. Protein ENHANCED DISEASE RESISTANCE 2, C-terminal: LOC100788001, C6SXX5_SOYBN, I1J5H8_SOYBN, I1K6G0_SOYBN, K7L9I0_SOYBN
Mixed, incl. Domain of unknown function DUF630, and Heavy-metal-associated domain: I1K981_SOYBN, I1KCE9_SOYBN, I1LNT1_SOYBN, I1M5L3_SOYBN, I1MR88_SOYBN, I1MTG2_SOYBN
Mixed, incl. Cellular response to sulfate starvation, and Kelch-type beta propeller: A0A0R0ENH2, A0A0R0FB22, LOC100794465, LOC100796182, LOC100779474, A0A0R0J130, C6SVI7_SOYBN, C6TIC7_SOYBN, I1J572_SOYBN, I1JAC9_SOYBN, I1JC45_SOYBN, BZIP131, I1JSY2_SOYBN, I1JTQ5_SOYBN, I1K1K1_SOYBN, I1K3W1_SOYBN, I1K858_SOYBN, I1KFS4_SOYBN, I1KH62_SOYBN, I1KIB8_SOYBN, I1KU26_SOYBN, I1KXD1_SOYBN, I1KZB7_SOYBN, I1L0N3_SOYBN, I1L3P0_SOYBN, I1LDK5_SOYBN, AP2-9, I1LZ19_SOYBN, I1M1I2_SOYBN, I1MCL9_SOYBN, I1MCW5_SOYBN, I1MF12_SOYBN, I1MFY6_SOYBN, I1MJ79_SOYBN, I1MR22_SOYBN, I1N2C1_SOYBN, I1NAM7_SOYBN, K7K734_SOYBN, K7K736_SOYBN, K7KP07_SOYBN, K7L8L6_SOYBN, K7LKX1_SOYBN, K7LQ62_SOYBN, K7LTT7_SOYBN, K7M555_SOYBN, K7MD90_SOYBN, BZIP130, K7MS18_SOYBN, K7N3F1_SOYBN
Mixed, incl. Kelch-type beta propeller, and F-box protein At5g39250-like: A0A0R0ENH2, A0A0R0FB22, LOC100794465, LOC100796182, A0A0R0J130, C6TIC7_SOYBN, I1J572_SOYBN, I1JC45_SOYBN, I1JSY2_SOYBN, I1JTQ5_SOYBN, I1K1K1_SOYBN, I1K3W1_SOYBN, I1K858_SOYBN, I1KFS4_SOYBN, I1KH62_SOYBN, I1KIB8_SOYBN, I1KU26_SOYBN, I1KXD1_SOYBN, I1KZB7_SOYBN, I1L0N3_SOYBN, I1L3P0_SOYBN, I1LDK5_SOYBN, I1MCL9_SOYBN, I1MFY6_SOYBN, I1MJ79_SOYBN, I1MR22_SOYBN, I1N2C1_SOYBN, I1NAM7_SOYBN, K7KP07_SOYBN, K7L8L6_SOYBN, K7LQ62_SOYBN, K7LTT7_SOYBN, K7MD90_SOYBN, K7MS18_SOYBN, K7N3F1_SOYBN
F-box protein At5g39250-like, and A Receptor for Ubiquitination Targets: A0A0R0ENH2, C6TIC7_SOYBN, I1JTQ5_SOYBN, I1K858_SOYBN, I1KZB7_SOYBN, I1L0N3_SOYBN, I1LDK5_SOYBN, I1N2C1_SOYBN, I1NAM7_SOYBN, K7L8L6_SOYBN, K7LQ62_SOYBN, K7LTT7_SOYBN, K7MD90_SOYBN, K7N3F1_SOYBN
F-box protein At5g39250-like, and A Receptor for Ubiquitination Targets: A0A0R0ENH2, C6TIC7_SOYBN, I1K858_SOYBN, I1KZB7_SOYBN, I1L0N3_SOYBN, K7LQ62_SOYBN, K7MD90_SOYBN
Mixed, incl. F-box/kelch-repeat protein KMD1-4, and Zinc finger, C3HC4 type (RING finger): A0A0R0J130, I1J572_SOYBN, I1JC45_SOYBN, I1K1K1_SOYBN, I1K3W1_SOYBN, I1KFS4_SOYBN, I1KH62_SOYBN, I1KU26_SOYBN, I1KXD1_SOYBN, I1MCL9_SOYBN, I1MFY6_SOYBN, I1MJ79_SOYBN, I1MR22_SOYBN, K7MS18_SOYBN
F-box/kelch-repeat protein KMD1-4, and F-box domain: I1J572_SOYBN, I1JC45_SOYBN, I1K1K1_SOYBN, I1K3W1_SOYBN, I1KXD1_SOYBN, I1MFY6_SOYBN
Mixed, incl. Osmosensory signaling pathway, and PLAT/LH2 domain: LOC100779474, C6SVI7_SOYBN, I1JAC9_SOYBN, BZIP131, AP2-9, I1LZ19_SOYBN, I1M1I2_SOYBN, I1MCW5_SOYBN, I1MF12_SOYBN, K7K734_SOYBN, K7K736_SOYBN, K7LKX1_SOYBN, K7M555_SOYBN, BZIP130
Osmosensory signaling pathway: BZIP131, I1LZ19_SOYBN, K7K736_SOYBN, K7LKX1_SOYBN, BZIP130
Mixed, incl. Malectin-like domain, and F-box-like: LOC100779474, I1JAC9_SOYBN, AP2-9, I1M1I2_SOYBN, I1MCW5_SOYBN, I1MF12_SOYBN
Mostly uncharacterized, incl. PAN domain, and Carnosine N-methyltransferase: A0A0R0F529, A0A0R0FXS4, A0A0R0G3T3, A0A0R0I658, A0A0R0IAS9, A0A0R0IXP4, LOC100808143, A0A0R0KLF6, LOC100808691, C6SVW8_SOYBN, C6T5D5_SOYBN, I1JTI1_SOYBN, I1K5F9_SOYBN, I1K7P4_SOYBN, I1K7Y3_SOYBN, I1KAG7_SOYBN, I1LIK5_SOYBN, I1LK57_SOYBN, I1LPB5_SOYBN, I1LQT2_SOYBN, I1LXK8_SOYBN, I1M8L3_SOYBN, I1MMJ5_SOYBN, I1MXQ0_SOYBN, I1NDH5_SOYBN, K7KSK5_SOYBN, K7LHF4_SOYBN, K7LZI0_SOYBN, K7MZ55_SOYBN, K7N1X2_SOYBN
Mixed, incl. Carnosine N-methyltransferase, and PAN domain: A0A0R0F529, A0A0R0G3T3, A0A0R0IXP4, LOC100808143, A0A0R0KLF6, LOC100808691, I1JTI1_SOYBN, I1K7Y3_SOYBN, I1KAG7_SOYBN, I1LXK8_SOYBN, I1NDH5_SOYBN, K7MZ55_SOYBN, K7N1X2_SOYBN
Mixed, incl. Carnosine N-methyltransferase, and PAN domain: A0A0R0F529, A0A0R0G3T3, I1K7Y3_SOYBN, I1LXK8_SOYBN, I1NDH5_SOYBN, K7N1X2_SOYBN
Processing of Intronless Pre-mRNAs, and Ribonuclease J, domain 2: GLYMA_U039600, A0A0R0EYA5, LOC102662278, A0A0R0FD25, A0A0R0G2B9, LOC100791889, A0A0R0GQZ5, A0A0R0HIA6, A0A0R0HIC1, A0A0R0HYV7, LOC100816396, A0A0R0I510, A0A0R0I767, A0A0R0IAV3, A0A0R0K592, A0A0R0KK04, A0A0R0KRC8, C6SXT8_SOYBN, C6SZ62_SOYBN, I1JZ20_SOYBN, I1K0S1_SOYBN, I1K9H3_SOYBN, I1KC49_SOYBN, I1KD31_SOYBN, I1KUP5_SOYBN, I1L0D3_SOYBN, I1L3K1_SOYBN, I1L486_SOYBN, I1L9X8_SOYBN, I1LDA7_SOYBN, I1MG20_SOYBN, I1MQ84_SOYBN, I1N761_SOYBN, I1NAJ5_SOYBN, I1NH73_SOYBN, I1NJ79_SOYBN, K7K3E3_SOYBN, K7KFY5_SOYBN, K7KJ12_SOYBN, K7KL53_SOYBN, K7KU37_SOYBN, K7L0R9_SOYBN, K7LA72_SOYBN, K7LCU5_SOYBN, K7LDR8_SOYBN, K7LHS7_SOYBN, K7LL37_SOYBN, K7LLB6_SOYBN, K7LVE4_SOYBN, K7M8D9_SOYBN, K7MBA3_SOYBN, K7MD15_SOYBN, K7MI53_SOYBN, K7MLE6_SOYBN, K7MMA0_SOYBN, K7N3F0_SOYBN
Mixed, incl. Tify domain binding domain, and PAN domain: A0A0R0FXS4, A0A0R0I658, I1K5F9_SOYBN, I1K7P4_SOYBN, I1LIK5_SOYBN, I1LK57_SOYBN, I1LPB5_SOYBN, I1LQT2_SOYBN, I1M8L3_SOYBN, I1MMJ5_SOYBN, I1MXQ0_SOYBN, K7KSK5_SOYBN, K7LHF4_SOYBN, K7LZI0_SOYBN
Mixed, incl. Domain unknown function DUF295, and Glycosyl-transferase family 4: A0A0R0FXS4, I1K7P4_SOYBN, I1MMJ5_SOYBN, K7KSK5_SOYBN, K7LHF4_SOYBN, K7LZI0_SOYBN
Mixed, incl. PAN domain, and Arabinosyltransferase activity: A0A0R0I658, I1K5F9_SOYBN, I1LIK5_SOYBN, I1LPB5_SOYBN, I1M8L3_SOYBN, I1MXQ0_SOYBN
mRNA polyadenylation, and Fip1 motif: GLYMA_U039600, A0A0R0EYA5, LOC102662278, A0A0R0G2B9, LOC100791889, A0A0R0GQZ5, A0A0R0HIA6, A0A0R0HIC1, A0A0R0HYV7, LOC100816396, A0A0R0I767, A0A0R0IAV3, A0A0R0K592, A0A0R0KK04, A0A0R0KRC8, C6SXT8_SOYBN, C6SZ62_SOYBN, I1JZ20_SOYBN, I1KC49_SOYBN, I1KD31_SOYBN, I1KUP5_SOYBN, I1L0D3_SOYBN, I1L3K1_SOYBN, I1L486_SOYBN, I1LDA7_SOYBN, I1MG20_SOYBN, I1MQ84_SOYBN, I1N761_SOYBN, I1NAJ5_SOYBN, I1NH73_SOYBN, I1NJ79_SOYBN, K7K3E3_SOYBN, K7KFY5_SOYBN, K7KJ12_SOYBN, K7LA72_SOYBN, K7LCU5_SOYBN, K7LDR8_SOYBN, K7LHS7_SOYBN, K7LL37_SOYBN, K7LLB6_SOYBN, K7LVE4_SOYBN, K7M8D9_SOYBN, K7MBA3_SOYBN, K7MD15_SOYBN, K7MI53_SOYBN, K7MLE6_SOYBN, K7MMA0_SOYBN, K7N3F0_SOYBN
Mixed, incl. Asp/Glu racemase, and L-arginine transmembrane transport: GLYMA_U008200, A0A0R0FCJ0, A0A0R0FME2, LOC102667583, A0A0R0HFU2, A0A0R0JNZ7, A0A0R0KMG5, I1K087_SOYBN, I1K8Z0_SOYBN, I1KG70_SOYBN, I1KV77_SOYBN, I1M5L0_SOYBN, I1M5S1_SOYBN, I1MCH9_SOYBN, I1MUM6_SOYBN, I1MV72_SOYBN, K7KIM2_SOYBN, K7KN83_SOYBN, K7L242_SOYBN, K7LFC4_SOYBN, K7LSU9_SOYBN, K7M8Z8_SOYBN, K7ML62_SOYBN, K7MW45_SOYBN
Mixed, incl. L-arginine transmembrane transport, and Protein of unknown function DUF1997: GLYMA_U008200, LOC102667583, A0A0R0HFU2, I1K087_SOYBN, I1K8Z0_SOYBN, I1KG70_SOYBN, I1KV77_SOYBN, I1M5L0_SOYBN, I1MUM6_SOYBN, K7KIM2_SOYBN, K7L242_SOYBN, K7M8Z8_SOYBN, K7MW45_SOYBN
Mixed, incl. L-arginine transmembrane transport, and Negative regulation of DNA-templated transcription, initiation: LOC102667583, I1K087_SOYBN, I1K8Z0_SOYBN, I1KG70_SOYBN, I1KV77_SOYBN, I1MUM6_SOYBN, K7KIM2_SOYBN, K7MW45_SOYBN
